Lipid metabolism > phytosterol biosynthesis > plant sterol pathway > cyclopropylsterol isomerase (CPI)
Oryza sativa ssp. indica, MapMan bin assignment (PLAZA 5.0)

Identifier: 5.5.1.8
Parent bin: Lipid metabolism > phytosterol biosynthesis > plant sterol pathway

Genes assigned to this bin (1):
- OsR498G1119882100.01
